IMP biosynthesis via de novo pathway in Gossypium barbadense

Class: Purine metabolism. Proteins placed by automatic annotation (unreviewed entries).

Sub-pathway: IMP from 5-formamido-1-(5-phospho-D-ribosyl)imidazole-4-carboxamide
Step 1 of 1: IMP cyclohydrolase (EC 3.5.4.10); phosphoribosylaminoimidazolecarboxamide formyltransferase (EC 2.1.2.3). Genes: ES319_D12G051900v1 (A0A5J5NX71), ES319_D01G134500v1 (A0A5J5SN31), ES319_A01G126900v1 (A0A5J5WWK8)
  IMP + H2O = 5-formamido-1-(5-phospho-D-ribosyl)imidazole-4-carboxamide [RHEA:18445]
  (6R)-10-formyltetrahydrofolate + 5-amino-1-(5-phospho-beta-D-ribosyl)imidazole-4-carboxamide = 5-formamido-1-(5-phospho-D-ribosyl)imidazole-4-carboxamide + (6S)-5,6,7,8-tetrahydrofolate [RHEA:22192]

Sub-pathway: N(1)-(5-phospho-D-ribosyl)glycinamide from 5-phospho-alpha-D-ribose 1-diphosphate
Step 1 of 2: amidophosphoribosyltransferase (EC 2.4.2.14). Genes: ES319_D13G107200v1 (A0A5J5NJU3), ES319_D12G033300v1 (A0A5J5NU24), ES319_D02G253100v1 (A0A5J5SHQ5), ES319_A13G096400v1 (A0A5J5SX34), ES319_A12G040500v1 (A0A5J5T9Y2), ES319_A03G215100v1 (A0A5J5WIJ5)
  5-phospho-beta-D-ribosylamine + L-glutamate + diphosphate = 5-phospho-alpha-D-ribose 1-diphosphate + L-glutamine + H2O [RHEA:14905]
Step 2 of 2: phosphoribosylamine--glycine ligase (EC 6.3.4.13). Genes: ES319_A12G043800v1 (A0A2P5WUN9), ES319_D12G047200v1 (A0A5J5NUE2), ES319_D01G212700v1 (A0A5J5SRC6), ES319_A01G196800v1 (A0A5J5X064)
  5-phospho-beta-D-ribosylamine + glycine + ATP = N(1)-(5-phospho-beta-D-ribosyl)glycinamide + ADP + phosphate + H(+) [RHEA:17453]

Sub-pathway: N(2)-formyl-N(1)-(5-phospho-D-ribosyl)glycinamide from N(1)-(5-phospho-D-ribosyl)glycinamide (10-formyl THF route)
Step 1 of 1: phosphoribosylglycinamide formyltransferase 1 (EC 2.1.2.2). Genes: ES319_D06G188100v1 (A0A5J5R3J2), ES319_A06G165800v1 (A0A5J5VHE5)
  N(1)-(5-phospho-beta-D-ribosyl)glycinamide + (6R)-10-formyltetrahydrofolate = N(2)-formyl-N(1)-(5-phospho-beta-D-ribosyl)glycinamide + (6S)-5,6,7,8-tetrahydrofolate + H(+) [RHEA:15053]

Sub-pathway: 5-amino-1-(5-phospho-D-ribosyl)imidazole from N(2)-formyl-N(1)-(5-phospho-D-ribosyl)glycinamide
Step 1 of 2: phosphoribosylformylglycinamidine synthase (EC 6.3.5.3). Genes: ES319_A04G094700v1 (A0A2P5WKL6), ES319_D04G132500v1 (A0A5J5RVC5), ES319_A04G094200v1 (A0A5J5W5X8)
  N(2)-formyl-N(1)-(5-phospho-beta-D-ribosyl)glycinamide + L-glutamine + ATP + H2O = 2-formamido-N(1)-(5-O-phospho-beta-D-ribosyl)acetamidine + L-glutamate + ADP + phosphate + H(+) [RHEA:17129]
Step 2 of 2: phosphoribosylformylglycinamidine cyclo-ligase (EC 6.3.3.1). Genes: ES319_D11G121700v1 (A0A5J5PAQ5), ES319_A11G118900v1 (A0A5J5TLS1)
  2-formamido-N(1)-(5-O-phospho-beta-D-ribosyl)acetamidine + ATP = 5-amino-1-(5-phospho-beta-D-ribosyl)imidazole + ADP + phosphate + H(+) [RHEA:23032]

Sub-pathway: 5-amino-1-(5-phospho-D-ribosyl)imidazole-4-carboxylate from 5-amino-1-(5-phospho-D-ribosyl)imidazole (carboxylase route)
Step 1 of 1: phosphoribosylaminoimidazole carboxylase (EC 4.1.1.21). Genes: ES319_D13G036300v1 (A0A5J5NHT4), ES319_D11G284500v1 (A0A5J5PGJ2), ES319_A11G267900v1 (A0A5J5TVC0), ES319_A11G268000v1 (A0A5J5TVY4), ES319_A09G017900v1 (A0A5J5U9T1)
  5-amino-1-(5-phospho-D-ribosyl)imidazole-4-carboxylate + H(+) = 5-amino-1-(5-phospho-beta-D-ribosyl)imidazole + CO2 [RHEA:10792]

Sub-pathway: 5-amino-1-(5-phospho-D-ribosyl)imidazole-4-carboxamide from 5-amino-1-(5-phospho-D-ribosyl)imidazole-4-carboxylate
Step 1 of 2: phosphoribosylaminoimidazolesuccinocarboxamide synthase (EC 6.3.2.6). Genes: ES319_A05G230300v1 (A0A2P5Y7P3), ES319_D05G234100v1 (A0A5J5RGZ4)
  5-amino-1-(5-phospho-D-ribosyl)imidazole-4-carboxylate + L-aspartate + ATP = (2S)-2-[5-amino-1-(5-phospho-beta-D-ribosyl)imidazole-4-carboxamido]succinate + ADP + phosphate + 2 H(+) [RHEA:22628]
Step 2 of 2: adenylosuccinate lyase (EC 4.3.2.2). Genes: ES319_A05G365000v1 (A0A5J5VYW7)
  N(6)-(1,2-dicarboxyethyl)-AMP = fumarate + AMP [RHEA:16853]
  (2S)-2-[5-amino-1-(5-phospho-beta-D-ribosyl)imidazole-4-carboxamido]succinate = 5-amino-1-(5-phospho-beta-D-ribosyl)imidazole-4-carboxamide + fumarate [RHEA:23920]
Step 2 of 2: adenylosuccinate lyase (EC 4.3.2.2). Genes: ES319_D04G075100v1 (A0A5J5RZZ8)
  (2S)-2-[5-amino-1-(5-phospho-beta-D-ribosyl)imidazole-4-carboxamido]succinate = 5-amino-1-(5-phospho-beta-D-ribosyl)imidazole-4-carboxamide + fumarate [RHEA:23920]
  N(6)-(1,2-dicarboxyethyl)-AMP = fumarate + AMP [RHEA:16853]

Not placed at a step:
Other members. Genes: ES319_A12G049600v1 (A0A5J5T6E7), ES319_A06G009400v1 (A0A5J5V892)
